# RNA processing > mRNA silencing > miRNA pathway > miRNA nuclease (SDN1)

Organism: Schrenkiella parvula
Source: MapMan bin assignment (PLAZA 5.0)

Genes assigned to this bin (4):
- Sp2g29430
- Sp5g12020
- Sp7g29060
- Sp7g29190

Identifier: 16.9.2.6
Parent bin: RNA processing > mRNA silencing > miRNA pathway
